Amine and polyamine biosynthesis

Organism: Quercus suber
Source: Plant Reactome R-QSU-5096066; GO: amine biosynthetic process (GO:0009309)

Inferred computationally, by protein orthology, from the curated rice pathway; names of forms and residue numbers follow that pathway's proteins.

Parent pathway: Metabolism and regulation
Sub-pathways:
- Putrescine biosynthesis I
- Putrescine biosynthesis II
- Spermine biosynthesis
- Spermidine biosynthesis
- Allantoin degradation

Genes (sub-pathways included) (18): LOC111993263, LOC111996615, LOC112006102, gene-CFP56_10650, gene-CFP56_15830, gene-CFP56_27932, gene-CFP56_29259, gene-CFP56_35218, gene-CFP56_38371, gene-CFP56_40354, gene-CFP56_44657, gene-CFP56_50132, gene-CFP56_50133, gene-CFP56_51316, gene-CFP56_59334, gene-CFP56_59953, gene-CFP56_70725, gene-CFP56_75862